Organism: Clostridium lentum. Proteins placed by automatic annotation (unreviewed entries).

Other members. Genes: efp (H8R92_07020, A0A8I0A6W8)

Pathway: polypeptide chain elongation (protein biosynthesis) in Clostridium lentum.
